Fatty acids biosynthesis in Gymnodinialimonas ceratoperidinii J12C1-MA-4

Genome GCF_019297855.1 (Alphaproteobacteria); 15 of 15 orthologous groups present.

- AccA, Acetyl-CoA carboxylase alpha subunit (COG0825; EC 6.4.1.2): KYE46_RS00385 (WP_219002640.1, 319 aa)
- AccB, Biotin carboxyl carrier protein (COG0511): KYE46_RS08860 (WP_219000270.1, 169 aa)
- AccC, Biotin carboxylase (COG0439; EC 6.3.4.14): KYE46_RS08855 (WP_219000269.1, 449 aa)
- AccD, Acetyl-CoA carboxylase beta subunit (COG0777; EC 6.4.1.2): KYE46_RS01300 (WP_219002926.1, 320 aa)
- FabD, Malonyl CoA-acyl carrier protein transacylase (COG0331; EC 2.3.1.39): KYE46_RS13285 (WP_219001097.1, 313 aa)
- FabH, 3-oxoacyl-[acyl-carrier-protein] synthase III (COG0332; EC 2.3.1.41;EC 2.3.1.180): KYE46_RS06050 (WP_219004172.1, 376 aa), KYE46_RS12700 (WP_219000985.1, 326 aa)
- FabG, 3-oxoacyl-[acyl-carrier-protein] reductase (COG1028; EC 1.1.1.100): KYE46_RS00290 (WP_219002604.1, 240 aa), KYE46_RS03425 (WP_219003470.1, 236 aa), KYE46_RS03485 (WP_219003483.1, 257 aa), KYE46_RS03680 (WP_219003533.1, 269 aa), KYE46_RS03945 (WP_219003611.1, 256 aa), KYE46_RS05220 (WP_219003958.1, 243 aa), KYE46_RS06205 (WP_219004214.1, 253 aa), KYE46_RS06520 (WP_219004308.1, 254 aa), KYE46_RS07860 (WP_219004743.1, 257 aa), KYE46_RS09330 (WP_219000354.1, 254 aa), KYE46_RS09765 (WP_219000436.1, 263 aa), KYE46_RS09825 (WP_219000448.1, 246 aa), KYE46_RS10330 (WP_219000542.1, 261 aa), KYE46_RS10710 (WP_219000615.1, 251 aa), KYE46_RS12485 (WP_219000943.1, 284 aa), KYE46_RS13275 (WP_219001095.1, 245 aa), KYE46_RS13800 (WP_247716839.1, 241 aa), KYE46_RS13810 (WP_247716840.1, 245 aa), KYE46_RS13955 (WP_219001300.1, 253 aa), KYE46_RS14685 (WP_219001537.1, 259 aa), KYE46_RS15035 (WP_219001644.1, 251 aa), KYE46_RS16620 (WP_219002239.1, 246 aa), KYE46_RS16965 (WP_219002332.1, 254 aa)
- FabA, 3-hydroxymyristoyl/3-hydroxydecanoyl-[acyl carrier protein] dehydratase (COG0764; EC 4.2.1.59): KYE46_RS10980 (WP_219000665.1, 157 aa), KYE46_RS13140 (WP_219001069.1, 169 aa)
- FabI, Enoyl-[acyl-carrier-protein] reductase (COG0623; EC 1.3.1.9): KYE46_RS11105 (WP_219000688.1, 270 aa), KYE46_RS13125 (WP_219001067.1, 262 aa)
- FabB, 3-oxoacyl-[acyl-carrier-protein] synthase (COG0304; EC 2.3.1.41): KYE46_RS09895 (WP_219000461.1, 401 aa), KYE46_RS13130 (WP_219001068.1, 409 aa), KYE46_RS13265 (WP_219001093.1, 418 aa)
- PaaJ, Acetyl-CoA acetyltransferase (COG0183; EC 2.3.1.9): KYE46_RS00285 (WP_219002601.1, 391 aa), KYE46_RS02005 (WP_219003120.1, 391 aa), KYE46_RS02655 (WP_219003271.1, 387 aa), KYE46_RS07525 (WP_219004637.1, 403 aa), KYE46_RS16945 (WP_219002324.1, 393 aa), KYE46_RS17030 (WP_219002363.1, 401 aa)
- FadB, 3-hydroxyacyl-CoA dehydrogenase (COG1250; EC 1.1.1.35): KYE46_RS00060 (WP_219002522.1, 292 aa), KYE46_RS03980 (WP_219003620.1, 466 aa), KYE46_RS07520 (WP_219004635.1, 733 aa), KYE46_RS09710 (WP_219000425.1, 688 aa)
- CaiD, Enoyl-CoA hydratase/carnithine racemase (COG1024; EC 4.2.1.17;EC 4.2.1.149): KYE46_RS00735 (WP_219002745.1, 203 aa), KYE46_RS01050 (WP_219002843.1, 258 aa), KYE46_RS03385 (WP_219003458.1, 254 aa), KYE46_RS03995 (WP_219003627.1, 261 aa), KYE46_RS05210 (WP_219003956.1, 266 aa), KYE46_RS07520 (WP_219004635.1, 733 aa), KYE46_RS09650 (WP_219000414.1, 260 aa), KYE46_RS09680 (WP_219000419.1, 551 aa), KYE46_RS09710 (WP_219000425.1, 688 aa), KYE46_RS09920 (WP_219000466.1, 258 aa), KYE46_RS10870 (WP_219000644.1, 265 aa), KYE46_RS12105 (WP_219000872.1, 344 aa), KYE46_RS14875 (WP_219001598.1, 260 aa), KYE46_RS16960 (WP_219002330.1, 250 aa)
- CaiA, Acyl-CoA dehydrogenase (COG1960; EC 1.3.99.-): KYE46_RS00120 (WP_219002542.1, 560 aa), KYE46_RS03615 (WP_219003515.1, 558 aa), KYE46_RS04005 (WP_219003630.1, 386 aa), KYE46_RS05205 (WP_219003954.1, 378 aa), KYE46_RS05230 (WP_219005020.1, 406 aa), KYE46_RS07540 (WP_219004643.1, 591 aa), KYE46_RS09505 (WP_219005080.1, 403 aa), KYE46_RS12100 (WP_219000871.1, 381 aa), KYE46_RS13690 (WP_219001220.1, 394 aa), KYE46_RS13695 (WP_219001221.1, 348 aa), KYE46_RS14065 (WP_219001345.1, 365 aa), KYE46_RS14355 (WP_219001434.1, 401 aa), KYE46_RS14910 (WP_219001611.1, 386 aa), KYE46_RS16380 (WP_219002142.1, 403 aa)
- AcpP, Acyl carrier protein (COG0236): KYE46_RS09890 (WP_219000460.1, 88 aa), KYE46_RS13270 (WP_219001094.1, 78 aa)
